Protein neddylation in Zootermopsis nevadensis

Class: Protein modification. Proteins placed by automatic annotation (unreviewed entries).

Other members. Genes: L798_14599 (A0A067RGR8), L798_14721 (A0A067RIK4)
